A KEGG organism pathway
Organism: Candidatus Tachikawaea gelatinosa (Prokaryotes > Bacteria > Enterobacteria > Tachikawaea)
The steps and any description are KEGG's general ones. This genome's genes are matched to them by orthology.
Only part of this genome's gene assignments is listed here.

## Reactions
  alpha,alpha-Trehalose => D-Glucose. alpha,alpha-Trehalose + H2O <=> 2 D-Glucose (R00010, EC 3.2.1.28). Catalysed by alpha,alpha-trehalase: treA (TGUWTKB_6530).
  D-Glucose 6-phosphate <=> D-Fructose 6-phosphate (R00771, EC 5.3.1.9). Catalysed by glucose-6-phosphate isomerase: pgi (TGUWTKB_6190).
  alpha,alpha-Trehalose => alpha,alpha'-Trehalose 6-phosphate. alpha,alpha-Trehalose + Protein N(pi)-phospho-L-histidine <=> alpha,alpha'-Trehalose 6-phosphate + Protein histidine (R02780, EC 2.7.1.201). Catalysed by sugar PTS system EIIA component: crr (TGUWTKB_1660).
  Maltose => Maltose 6'-phosphate. Protein N(pi)-phospho-L-histidine + Maltose <=> Protein histidine + Maltose 6'-phosphate (R04111, EC 2.7.1.208). Catalysed by sugar PTS system EIIA component: crr.

The pathway described above: Starch and sucrose metabolism - Candidatus Tachikawaea gelatinosa
KEGG pathway sbw00500
Class: Metabolism > Carbohydrate metabolism
